EMBL GEMs Mycoplasma simbae ATCC 49888: genome-scale metabolic model of Mycoplasma simbae ATCC 49888
Built automatically with CarveMe from the RefSeq genome (Machado et al. 2018, PMID 30192979).

The model has 480 reactions, 430 metabolites and 90 genes. Metabolites by compartment: cytosol 311, extracellular space 65, periplasm 54.
The model file names no subsystems; reactions are grouped by the subsystem or pathway that their identifiers have in BiGG, VMH, KEGG or MetaCyc, so a group may be only a fragment of its pathway.

Subsystems (reactions, genes):
- Glycerophospholipid metabolism: 82, 8
- Exchange and demand reactions: 65, 0
- Nucleotide Salvage Pathway: 42, 18
- Transport, Inner Membrane: 40, 2
- Transport: 36, 5
- Transport, extracellular: 26, 2
- Cofactor and Prosthetic Group Biosynthesis: 25, 13
- Alternate Carbon Metabolism: 19, 13
- Glycolysis / Gluconeogenesis: 15, 13
- Cell Envelope Biosynthesis: 13, 1
- Folate Metabolism: 8, 3
- Transport, Outer Membrane Porin: 7, 0
- Methionine Metabolism: 6, 3
- Inorganic Ion Transport and Metabolism: 6, 1
- Pentose phosphate pathway: 6, 4
- Pyruvate metabolism: 4, 4
- Cysteine Metabolism: 4, 2
- Reactions with no subsystem: 4, 1
- Arginine and proline metabolism: 3, 1
- Membrane Lipid Metabolism: 3, 1
- Nucleotide Metabolism: 3, 2
- TCA cycle: 3, 1
- Butanoate metabolism: 3, 1
- Oxidative Phosphorylation: 3, 1
- Sterol Biosynthesis: 3, 0
- Nucleotides: 2, 1
- ATP-driven transport: 2, 0
- Alanine and Aspartate Metabolism: 2, 0
- Aromatic Compound degradation: 2, 0
- Glycerolipid Synthesis: 2, 1
- Purine and Pyrimidine Biosynthesis: 2, 2
- Purine metabolism: 2, 1
- Pyrimidine metabolism: 2, 2
- Folate biosynthesis: 2, 0
- Glycine and Serine Metabolism: 2, 1
- Amino acids and related molecules: 2, 1
- NAD Metabolism: 2, 2
- Biomass and maintenance functions: 2, 3
- Gluconeogenesis: 2, 0
- Glycine, serine, alanine, and threonine metabolism: 2, 1
- 3PG transport: 1, 0
- Vitamins and Cofactor Biosynthesis: 1, 0
- Citric Acid Cycle: 1, 0
- Ubiquinone Biosynthesis: 1, 0
- Sulfur metabolism: 1, 0
- ARG transport: 1, 0
- Alanine, aspartate and glutamate metabolism: 1, 0
- Threonine and Lysine Metabolism: 1, 0
- Fructose and mannose metabolism: 1, 1
- Galactose metabolism: 1, 0
- Glycine, serine and threonine metabolism: 1, 0
- One carbon pool by folate: 1, 0
- Putative Transporters: 1, 0
- Glycerolipid metabolism: 1, 1
- Glyoxylate Metabolism: 1, 0
- Glutathione metabolism: 1, 0
- Nucleotides and nucleic acids: 1, 0
- Nicotinate and nicotinamide metabolism: 1, 1
- Anaplerotic Reactions: 1, 1
- Histidine metabolism: 1, 1
- Tyrosine, Tryptophan, and Phenylalanine Metabolism: 1, 1

Biomass reaction Biomass reaction: 0.000215957 10-Formyltetrahydrofolate + 0.497466 L-Alanine + 0.000215957 S-Adenosyl-L-methionine + 0.286451 L-Arginine + 0.233442 L-Asparagine + 0.233442 L-Aspartate + 52.4155 ATP + 0.00504062 Calcium + 0.00504062 Chloride + 0.000557809 Coenzyme A + 9.68419e-05 Co2+ + 0.129292 CTP + 0.000686609 Cu2+ + 0.0886878 L-Cysteine + 0.0253397 DATP + 0.0261638 DCTP + 0.0261638 DGTP + 0.0253397 DTTP + 0.000215957 Flavin adenine dinucleotide oxidized + 0.00650293 Fe2+ + 0.00756142 Fe3+ + 0.254849 L-Glutamine + 0.254849 L-Glutamate + 0.59329 Glycine + 0.208303 GTP + 47.0666 H2O + 0.0917461 L-Histidine + 0.281354 L-Isoleucine + 0.189029 Potassium + 0.436303 L-Leucine + 0.332324 L-Lysine + 0.148832 L-Methionine + 0.00840103 Magnesium + 0.000215957 5,10-Methylenetetrahydrofolate + 0.000669178 Mn2+ + 9.68419e-05 Menaquinol 8 + 0.00177318 Nicotinamide adenine dinucleotide + 0.000432883 Nicotinamide adenine dinucleotide phosphate + 0.179414 L-Phenylalanine + 0.214074 L-Proline + 0.000215957 Pyridoxal 5'-phosphate + 0.000215957 Riboflavin + 0.208977 L-Serine + 0.004201 Sulfate + 0.000215957 5,6,7,8-Tetrahydrofolate + 0.000215957 Thiamine diphosphate + 0.245675 L-Threonine + 0.0550478 L-Tryptophan + 0.133541 L-Tyrosine + 0.0968419 Undecaprenyl-diphospho-N-acetylmuramoyl-(N-acetylglucosamine)-L-ala-D-glu-meso-2,6-diaminopimeloyl-D-ala-D-ala + 0.139553 UTP + 0.409798 L-Valine + 0.000330231 Zinc => 52.2462 ADP + 52.2462 H+ + 52.242 Phosphate + 0.749462 Diphosphate